Triacylglycerol biosynthesis in Kribbella capetownensis

Class: Glycerolipid metabolism. Proteins placed by automatic annotation (unreviewed entries).

Member: diacylglycerol O-acyltransferase (EC 2.3.1.20). Genes: E0H75_28265 (A0A4R0JHJ3), E0H75_20335 (A0A4R0JR28), E0H75_08370 (A0A4V2M933)
  an acyl-CoA + a 1,2-diacyl-sn-glycerol = a triacyl-sn-glycerol + CoA [RHEA:10868]
